Ubiquinone biosynthesis in Sphingobium terrigena

Class: Cofactor biosynthesis. Proteins placed by automatic annotation (unreviewed entries).

Member: 4-hydroxybenzoate polyprenyltransferase (EC 2.5.1.39). Genes: ubiA (D0Z70_01670, A0A418YYJ9)
  all-trans-octaprenyl diphosphate + 4-hydroxybenzoate = 4-hydroxy-3-(all-trans-octaprenyl)benzoate + diphosphate [RHEA:27782]
Member: 2-methoxy-6-polyprenyl-1,4-benzoquinol methylase (EC 2.1.1.201); demethylmenaquinone methyltransferase (EC 2.1.1.163). Genes: ubiE (D0Z70_14615, A0A418YQF1)
  a 2-methoxy-6-(all-trans-polyprenyl)benzene-1,4-diol + S-adenosyl-L-methionine = a 5-methoxy-2-methyl-3-(all-trans-polyprenyl)benzene-1,4-diol + S-adenosyl-L-homocysteine + H(+) [RHEA:28286]
  a 2-demethylmenaquinol + S-adenosyl-L-methionine = a menaquinol + S-adenosyl-L-homocysteine + H(+) [RHEA:42640]
Member: 3-demethylubiquinol 3-O-methyltransferase (EC 2.1.1.64); 2-polyprenyl-6-hydroxyphenol methylase (EC 2.1.1.222). Genes: ubiG (D0Z70_06895, A0A418YUI4)
  a 3-demethylubiquinol + S-adenosyl-L-methionine = a ubiquinol + S-adenosyl-L-homocysteine + H(+) [RHEA:44380]
  a 3-(all-trans-polyprenyl)benzene-1,2-diol + S-adenosyl-L-methionine = a 2-methoxy-6-(all-trans-polyprenyl)phenol + S-adenosyl-L-homocysteine + H(+) [RHEA:31411]
Member: 3-demethoxyubiquinol 3-hydroxylase (EC 1.14.99.60). Genes: coq7 (D0Z70_01045, A0A418YY83)
  a 5-methoxy-2-methyl-3-(all-trans-polyprenyl)benzene-1,4-diol + AH2 + O2 = a 3-demethylubiquinol + A + H2O [RHEA:50908]
Other members. Genes: ubiB (D0Z70_14610, A0A418YQF8), D0Z70_12750 (A0A418YRR6)
